UMP biosynthesis via de novo pathway in Gracilibacillus halophilus YIM-C55.5

Class: Pyrimidine metabolism. Proteins placed by automatic annotation (unreviewed entries).

Sub-pathway: (S)-dihydroorotate from bicarbonate
Step 1 of 3: carbamoyl-phosphate synthase (glutamine-hydrolyzing) (EC 6.3.5.5); glutaminase (EC 3.5.1.2). Genes: carA (J416_10736, N4W884), carA (J416_01149, N4WDE3)
  hydrogencarbonate + L-glutamine + 2 ATP + H2O = carbamoyl phosphate + L-glutamate + 2 ADP + phosphate + 2 H(+) [RHEA:18633]
  L-glutamine + H2O = L-glutamate + NH4(+) [RHEA:15889]
Step 1 of 3: carbamoyl-phosphate synthase (glutamine-hydrolyzing) (EC 6.3.5.5); carbamoyl-phosphate synthase (ammonia) (EC 6.3.4.16). Genes: carB (J416_10741, N4WB54), carB (J416_01144, N4WQ82)
  hydrogencarbonate + L-glutamine + 2 ATP + H2O = carbamoyl phosphate + L-glutamate + 2 ADP + phosphate + 2 H(+) [RHEA:18633]
  hydrogencarbonate + NH4(+) + 2 ATP = carbamoyl phosphate + 2 ADP + phosphate + 2 H(+) [RHEA:18029]
Step 2 of 3: aspartate carbamoyltransferase (EC 2.1.3.2). Genes: pyrB (J416_01159, N4WV98)
  carbamoyl phosphate + L-aspartate = N-carbamoyl-L-aspartate + phosphate + H(+) [RHEA:20013]
Step 3 of 3: dihydroorotase (EC 3.5.2.3). Genes: pyrC (J416_01154, N4WGA9)
  (S)-dihydroorotate + H2O = N-carbamoyl-L-aspartate + H(+) [RHEA:24296]

Sub-pathway: orotate from (S)-dihydroorotate (NAD(+) route)
Step 1 of 1: dihydroorotate dehydrogenase (NAD(+)) (EC 1.3.1.14). Genes: pyrD (J416_01134, N4WV95)
  (S)-dihydroorotate + NAD(+) = orotate + NADH + H(+) [RHEA:13513]
  (S)-dihydroorotate + A = orotate + AH2 [RHEA:18073]

Sub-pathway: UMP from orotate
Step 1 of 2: orotate phosphoribosyltransferase (EC 2.4.2.10). Genes: pyrE (J416_01124, N4WDD5)
  orotidine 5'-phosphate + diphosphate = orotate + 5-phospho-alpha-D-ribose 1-diphosphate [RHEA:10380]
Step 2 of 2: orotidine-5'-phosphate decarboxylase (EC 4.1.1.23). Genes: pyrF (J416_01129, N4WGA4)
  orotidine 5'-phosphate + H(+) = UMP + CO2 [RHEA:11596]

Not placed at a step:
Other members. Genes: pyrK (J416_01139, N4WZ24)
